# Isoflavonoid biosynthesis - Solanum dulcamara (climbing nightshade)
KEGG pathway sdul00943
Organism: Solanum dulcamara (climbing nightshade) (Eukaryotes > Plants > Eudicots > Nightshade family)
The steps and any description are KEGG's general ones. This genome's genes are matched to them by orthology.
Class: Metabolism > Biosynthesis of other secondary metabolites

[Reactions]
  Formononetin => 2'-Hydroxyformononetin. Formononetin + [Reduced NADPH---hemoprotein reductase] + Oxygen <=> 2'-Hydroxyformononetin + [Oxidized NADPH---hemoprotein reductase] + H2O (R06560, EC 1.14.14.89, 1.14.14.90). Catalysed by isoflavone/4'-methoxyisoflavone 2'-hydroxylase: 129873799.
  Daidzein => 2'-Hydroxydaidzein. Daidzein + [Reduced NADPH---hemoprotein reductase] + Oxygen <=> 2'-Hydroxydaidzein + [Oxidized NADPH---hemoprotein reductase] + H2O (R06606, EC 1.14.14.90). Catalysed by isoflavone/4'-methoxyisoflavone 2'-hydroxylase: 129873799.
  Pseudobaptigenin => 2',7-Dihydroxy-4',5'-methylenedioxyisoflavone. Pseudobaptigenin + [Reduced NADPH---hemoprotein reductase] + Oxygen <=> 2',7-Dihydroxy-4',5'-methylenedioxyisoflavone + [Oxidized NADPH---hemoprotein reductase] + H2O (R07746, EC 1.14.14.90). Catalysed by isoflavone/4'-methoxyisoflavone 2'-hydroxylase: 129873799.
  Biochanin A => 2'-Hydroxybiochanin A. Biochanin A + [Reduced NADPH---hemoprotein reductase] + Oxygen <=> 2'-Hydroxybiochanin A + [Oxidized NADPH---hemoprotein reductase] + H2O (R06561, EC 1.14.14.90). Catalysed by isoflavone/4'-methoxyisoflavone 2'-hydroxylase: 129873799.
  Genistein => 2'-Hydroxygenistein. Genistein + [Reduced NADPH---hemoprotein reductase] + Oxygen <=> 2'-Hydroxygenistein + [Oxidized NADPH---hemoprotein reductase] + H2O (R06607, EC 1.14.14.90). Catalysed by isoflavone/4'-methoxyisoflavone 2'-hydroxylase: 129873799.
